# Valine, leucine and isoleucine degradation - Aurantiacibacter atlanticus
KEGG pathway ery00280
Organism: Aurantiacibacter atlanticus (Prokaryotes > Bacteria > Alphaproteobacteria > Aurantiacibacter)
Projected from a reference pathway through KEGG orthologs, so not all of it need apply to this organism.
Class: Metabolism > Amino acid metabolism

Propanoyl-CoA metabolism, propanoyl-CoA => succinyl-CoA (module M00741, complete in this genome):
(1) Propanoyl-CoA => (S)-Methylmalonyl-CoA. ATP + Propanoyl-CoA + HCO3- <=> ADP + Orthophosphate + (S)-Methylmalonyl-CoA (R01859, EC 6.4.1.3). Catalysed by propionyl-CoA carboxylase alpha subunit: CP97_13920; propionyl-CoA carboxylase beta subunit: CP97_13940.
(2) (S)-Methylmalonyl-CoA <=> (R)-Methylmalonyl-CoA. (R)-Methylmalonyl-CoA <=> (S)-Methylmalonyl-CoA (R02765, EC 5.1.99.1). Catalysed by methylmalonyl-CoA/ethylmalonyl-CoA epimerase: CP97_13930.
(3) (R)-Methylmalonyl-CoA <=> Succinyl-CoA (R00833, EC 5.4.99.2). Catalysed by methylmalonyl-CoA mutase: CP97_13925.

Leucine degradation, leucine => acetoacetate + acetyl-CoA (module M00036, partly present):
(1) L-Leucine <=> 4-Methyl-2-oxopentanoate. L-Leucine + 2-Oxoglutarate <=> 4-Methyl-2-oxopentanoate + L-Glutamate (R01090, EC 2.6.1.42). Catalysed by branched-chain amino acid aminotransferase: CP97_06945.
(2) 4-Methyl-2-oxopentanoate + Enzyme N6-(lipoyl)lysine => [Dihydrolipoyllysine-residue (2-methylpropanoyl)transferase] S-(3-methylbutanoyl)dihydrolipoyllysine. 4-Methyl-2-oxopentanoate + Thiamin diphosphate <=> 3-Methyl-1-hydroxybutyl-ThPP + CO2 (R07601, EC 1.2.4.4). Catalysed by 2-oxoisovalerate dehydrogenase E1 component subunit alpha: CP97_08185; 2-oxoisovalerate dehydrogenase E1 component subunit beta: CP97_08190. Then: 3-Methyl-1-hydroxybutyl-ThPP + Enzyme N6-(lipoyl)lysine <=> [Dihydrolipoyllysine-residue (2-methylpropanoyl)transferase] S-(3-methylbutanoyl)dihydrolipoyllysine + Thiamin diphosphate (R07602, EC 1.2.4.4). Catalysed by 2-oxoisovalerate dehydrogenase E1 component subunit alpha: CP97_08185; 2-oxoisovalerate dehydrogenase E1 component subunit beta: CP97_08190.
(3) [Dihydrolipoyllysine-residue (2-methylpropanoyl)transferase] S-(3-methylbutanoyl)dihydrolipoyllysine => 3-Methylbutanoyl-CoA + Enzyme N6-(dihydrolipoyl)lysine. 3-Methylbutanoyl-CoA + Enzyme N6-(dihydrolipoyl)lysine <=> CoA + [Dihydrolipoyllysine-residue (2-methylpropanoyl)transferase] S-(3-methylbutanoyl)dihydrolipoyllysine (R04097, EC 2.3.1.168). Catalysed by 2-oxoisovalerate dehydrogenase E2 component (dihydrolipoyl transacylase): CP97_08195.
(4) Enzyme N6-(dihydrolipoyl)lysine => Enzyme N6-(lipoyl)lysine. Enzyme N6-(dihydrolipoyl)lysine + NAD+ <=> Enzyme N6-(lipoyl)lysine + NADH + H+ (R07618, EC 1.8.1.4). Catalysed by dihydrolipoyl dehydrogenase: CP97_07285, CP97_10080.
(5) From the product of step 3: 3-Methylbutanoyl-CoA => 3-Methylcrotonyl-CoA. 3-Methylbutanoyl-CoA + FAD <=> 3-Methylcrotonyl-CoA + FADH2 (R04095, EC 1.3.8.4, 1.3.8.7). Catalysed by acyl-CoA dehydrogenase: CP97_12700; isovaleryl-CoA dehydrogenase: CP97_01040.
(6) 3-Methylcrotonyl-CoA => 3-Methylglutaconyl-CoA. ATP + 3-Methylcrotonyl-CoA + HCO3- <=> ADP + Orthophosphate + 3-Methylglutaconyl-CoA (R04138, EC 6.4.1.4). Catalysed by 3-methylcrotonyl-CoA carboxylase alpha subunit: CP97_13040; 3-methylcrotonyl-CoA carboxylase beta subunit: CP97_01030.
(7) 3-Methylglutaconyl-CoA <=> (S)-3-Hydroxy-3-methylglutaryl-CoA. Reaction R02085. No gene is listed for this step.
(8) (S)-3-Hydroxy-3-methylglutaryl-CoA => Acetoacetate. Reaction R01360. No gene is listed for this step.

Further reactions:
* L-Leucine <=> 4-Methyl-2-oxopentanoate. L-Leucine + H2O + NAD+ <=> 4-Methyl-2-oxopentanoate + Ammonia + NADH + H+ (R01088, EC 1.4.1.9). Catalysed by leucine dehydrogenase: CP97_08690.
* 3-Methyl-2-oxobutanoic acid + Thiamin diphosphate => 2-Methyl-1-hydroxypropyl-ThPP. 3-Methyl-2-oxobutanoic acid + Thiamin diphosphate <=> 2-Methyl-1-hydroxypropyl-ThPP + CO2 (R07599, EC 1.2.4.4). Catalysed by 2-oxoisovalerate dehydrogenase E1 component subunit alpha: CP97_08185; 2-oxoisovalerate dehydrogenase E1 component subunit beta: CP97_08190.
* 2-Methyl-1-hydroxypropyl-ThPP + Enzyme N6-(lipoyl)lysine <=> [Dihydrolipoyllysine-residue (2-methylpropanoyl)transferase] S-(2-methylpropanoyl)dihydrolipoyllysine + Thiamin diphosphate (R07600, EC 1.2.4.4). Catalysed by 2-oxoisovalerate dehydrogenase E1 component subunit alpha: CP97_08185; 2-oxoisovalerate dehydrogenase E1 component subunit beta: CP97_08190.
* (S)-3-Methyl-2-oxopentanoic acid + Thiamin diphosphate => 2-Methyl-1-hydroxybutyl-ThPP. (S)-3-Methyl-2-oxopentanoic acid + Thiamin diphosphate <=> 2-Methyl-1-hydroxybutyl-ThPP + CO2 (R07603, EC 1.2.4.4). Catalysed by 2-oxoisovalerate dehydrogenase E1 component subunit alpha: CP97_08185; 2-oxoisovalerate dehydrogenase E1 component subunit beta: CP97_08190.
* Enzyme N6-(lipoyl)lysine + 2-Methyl-1-hydroxybutyl-ThPP => [Dihydrolipoyllysine-residue (2-methylpropanoyl)transferase] S-(2-methylbutanoyl)dihydrolipoyllysine + Thiamin diphosphate. 2-Methyl-1-hydroxybutyl-ThPP + Enzyme N6-(lipoyl)lysine <=> [Dihydrolipoyllysine-residue (2-methylpropanoyl)transferase] S-(2-methylbutanoyl)dihydrolipoyllysine + Thiamin diphosphate (R07604, EC 1.2.4.4). Catalysed by 2-oxoisovalerate dehydrogenase E1 component subunit alpha: CP97_08185; 2-oxoisovalerate dehydrogenase E1 component subunit beta: CP97_08190.
* [Dihydrolipoyllysine-residue (2-methylpropanoyl)transferase] S-(2-methylbutanoyl)dihydrolipoyllysine => (S)-2-Methylbutanoyl-CoA + Enzyme N6-(dihydrolipoyl)lysine. (S)-2-Methylbutanoyl-CoA + Enzyme N6-(dihydrolipoyl)lysine <=> CoA + [Dihydrolipoyllysine-residue (2-methylpropanoyl)transferase] S-(2-methylbutanoyl)dihydrolipoyllysine (R03174, EC 2.3.1.168). Catalysed by 2-oxoisovalerate dehydrogenase E2 component (dihydrolipoyl transacylase): CP97_08195.
* (S)-2-Methylbutanoyl-CoA => 2-Methylbut-2-enoyl-CoA. (S)-2-Methylbutanoyl-CoA + Acceptor <=> 2-Methylbut-2-enoyl-CoA + Reduced acceptor (R03172, EC 1.3.8.7). Catalysed by acyl-CoA dehydrogenase: CP97_12700.
* 2-Methylbut-2-enoyl-CoA => (2S,3S)-3-Hydroxy-2-methylbutanoyl-CoA. (2S,3S)-3-Hydroxy-2-methylbutanoyl-CoA <=> 2-Methylbut-2-enoyl-CoA + H2O (R04204, EC 4.2.1.17). Catalysed by enoyl-CoA hydratase: CP97_13905.
* 2-Methylacetoacetyl-CoA => Propanoyl-CoA + Acetyl-CoA. Propanoyl-CoA + Acetyl-CoA <=> CoA + 2-Methylacetoacetyl-CoA (R00927, EC 2.3.1.16). Catalysed by acetyl-CoA acyltransferase: CP97_07610.
* Acetyl-CoA <=> Acetoacetyl-CoA. 2 Acetyl-CoA <=> CoA + Acetoacetyl-CoA (R00238, EC 2.3.1.16, 2.3.1.9). Catalysed by acetyl-CoA C-acetyltransferase: CP97_09480; acetyl-CoA acyltransferase: CP97_07610.
* [Dihydrolipoyllysine-residue (2-methylpropanoyl)transferase] S-(2-methylpropanoyl)dihydrolipoyllysine => 2-Methylpropanoyl-CoA + Enzyme N6-(dihydrolipoyl)lysine. 2-Methylpropanoyl-CoA + Enzyme N6-(dihydrolipoyl)lysine <=> CoA + [Dihydrolipoyllysine-residue (2-methylpropanoyl)transferase] S-(2-methylpropanoyl)dihydrolipoyllysine (R02662, EC 2.3.1.168). Catalysed by 2-oxoisovalerate dehydrogenase E2 component (dihydrolipoyl transacylase): CP97_08195.
* 2-Methylpropanoyl-CoA => 2-Methylprop-2-enoyl-CoA. 2-Methylpropanoyl-CoA + Acceptor <=> 2-Methylprop-2-enoyl-CoA + Reduced acceptor (R02661, EC 1.3.8.7). Catalysed by acyl-CoA dehydrogenase: CP97_12700.
* 2-Methylprop-2-enoyl-CoA => (S)-3-Hydroxyisobutyryl-CoA. 2-Methylprop-2-enoyl-CoA + H2O <=> (S)-3-Hydroxyisobutyryl-CoA (R04224, EC 4.2.1.17). Catalysed by enoyl-CoA hydratase: CP97_13905.
* (S)-3-Hydroxyisobutyrate <=> (S)-Methylmalonate semialdehyde. (S)-3-Hydroxyisobutyrate + NAD+ <=> (S)-Methylmalonate semialdehyde + NADH + H+ (R05066, EC 1.1.1.31). Catalysed by 3-hydroxyisobutyrate dehydrogenase: CP97_06020, CP97_12270.
* 3-Methylcrotonyl-CoA <=> 3-Hydroxyisovaleryl-CoA. 3-Hydroxyisovaleryl-CoA <=> 3-Methylcrotonyl-CoA + H2O (R04137, EC 4.2.1.17). Catalysed by enoyl-CoA hydratase: CP97_13905.
* L-Valine <=> 3-Methyl-2-oxobutanoic acid. L-Valine + 2-Oxoglutarate <=> 3-Methyl-2-oxobutanoic acid + L-Glutamate (R01214, EC 2.6.1.42). Catalysed by branched-chain amino acid aminotransferase: CP97_06945.
* L-Valine <=> 3-Methyl-2-oxobutanoic acid. L-Valine + H2O + NAD+ <=> 3-Methyl-2-oxobutanoic acid + Ammonia + NADH + H+ (R01434, EC 1.4.1.9). Catalysed by leucine dehydrogenase: CP97_08690.
* 2-Methyl-3-oxopropanoate => Propanoyl-CoA. 2-Methyl-3-oxopropanoate + CoA + NAD+ <=> Propanoyl-CoA + CO2 + NADH + H+ (R00922, EC 1.2.1.27). Catalysed by malonate-semialdehyde dehydrogenase (acetylating) / methylmalonate-semialdehyde dehydrogenase: CP97_06010.
* L-Isoleucine <=> (S)-3-Methyl-2-oxopentanoic acid. L-Isoleucine + 2-Oxoglutarate <=> (S)-3-Methyl-2-oxopentanoic acid + L-Glutamate (R02199, EC 2.6.1.42). Catalysed by branched-chain amino acid aminotransferase: CP97_06945.

Modules complete in this genome:
* Propanoyl-CoA metabolism, propanoyl-CoA => succinyl-CoA (M00741)
